cutin biosynthesis

Organism: Prunus avium
Source: SweetcherryCyc enzyme list, placed on PMN pathways by enzyme name (computationally predicted pathway/genome database)

Reactions in order:
1. oleoyl-CoA + H2O => H+ + oleate + coenzyme A (EC 3.1.2.2; RXN-9666)
   no enzyme is linked to this step in the database
2. oleate + dioxygen + a reduced [NADPH-hemoprotein reductase] => 18-hydroxyoleate + an oxidized [NADPH-hemoprotein reductase] + H2O (EC 1.14.14.80; RXN-16400)
   no enzyme is linked to this step in the database
3. 18-hydroxyoleate + NADP+ => 18-oxo-oleate + NADPH + H+ (EC 1.1.1; RXN-16416)
   enzyme: 18-hydroxyoleate dehydrogenase, encoded by PAV_SC0000689.1_G020.1.MK, PAV_SC0000107.1_G390.1.MK, PAV_SC0001405.1_G400.1.MK, PAV_SC0000220.1_G1320.1.MK, PAV_CO4036113.1_G010.1.BR
4. 18-oxo-oleate + NADP+ + H2O => α,ω-9Z-octadecenedioate + NADPH + 2 H+ (EC 1.2.1; RXN-16417)
   no enzyme is linked to this step in the database
5. a hydroperoxy-fatty-acyl-[lipid] + oleate => 9,10-epoxystearate + a hydroxy-fatty-acyl-[lipid] (EC 1.11.2.3; RXN-9804)
   no enzyme is linked to this step in the database
   follows step 1
6. 9,10-epoxystearate + dioxygen + a reduced [NADPH-hemoprotein reductase] => 9,10-epoxy-18-hydroxystearate + H2O + an oxidized [NADPH-hemoprotein reductase] (EC 1.14.14.80; RXN-9805)
   no enzyme is linked to this step in the database
7. a hydroperoxy-fatty-acyl-[lipid] + 18-hydroxyoleate => 9,10-epoxy-18-hydroxystearate + a hydroxy-fatty-acyl-[lipid] (EC 1.11.2.3; RXN-1064)
   no enzyme is linked to this step in the database
   follows step 2
8. 9,10-epoxy-18-hydroxystearate + H2O => 9,10,18-trihydroxystearate (EC 3.3.2; RXN-1065)
   no enzyme is linked to this step in the database
   follows step 6
9. 9,10-epoxystearate + H2O => (9R,10S)-dihydroxystearate (EC 3.3.2; RXN-9806)
   no enzyme is linked to this step in the database
   follows step 5
10. (9R,10S)-dihydroxystearate + dioxygen + a reduced [NADPH-hemoprotein reductase] => 9,10,18-trihydroxystearate + H2O + an oxidized [NADPH-hemoprotein reductase] (EC 1.14.14.80; RXN-9807)
   no enzyme is linked to this step in the database
11. palmitoyl-CoA + H2O => H+ + palmitate + coenzyme A (EC 3.1.2.2; PALMITOYL-COA-HYDROLASE-RXN)
   enzyme: palmitoyl-CoA thioesterase, encoded by PAV_SC0000893.1_G330.1.BR, PAV_SC0000102.1_G470.1.MK, PAV_SC0000102.1_G540.1.BR, PAV_SC0001118.1_G040.1.MK, PAV_SC0001118.1_G050.1.MK, PAV_SC0001243.1_G280.1.BR
12. palmitate + dioxygen + a reduced [NADPH-hemoprotein reductase] => 16-hydroxypalmitate + an oxidized [NADPH-hemoprotein reductase] + H2O (EC 1.14.14.80; RXN-16398)
   no enzyme is linked to this step in the database
13. 16-hydroxypalmitate + NADP+ => H+ + 16-oxo-palmitate + NADPH (EC 1.1.1; RXN-9802)
   enzyme: 16-hydroxypalmitate dehydrogenase, encoded by PAV_SC0000689.1_G020.1.MK, PAV_SC0000107.1_G390.1.MK, PAV_SC0001405.1_G400.1.MK, PAV_SC0000220.1_G1320.1.MK, PAV_CO4036113.1_G010.1.BR
14. 16-oxo-palmitate + NADP+ + H2O => 2 H+ + hexadecanedioate + NADPH (EC 1.2.1; RXN-9803)
   no enzyme is linked to this step in the database
15. 16-hydroxypalmitate + coenzyme A + ATP => 16-hydroxypalmitoyl-CoA + diphosphate + AMP (EC 6.2.1.3; RXN-16389)
   no enzyme is linked to this step in the database
   follows step 12
16. 16-hydroxypalmitoyl-CoA + NADPH + dioxygen + H+ => 10,16-dihydroxypalmitoyl-CoA + NADP+ + H2O (EC 1.14.13; RXN-1062)
   no enzyme is linked to this step in the database

Genes (11): PAV_SC0000689.1_G020.1.MK, PAV_SC0000107.1_G390.1.MK, PAV_SC0001405.1_G400.1.MK, PAV_SC0000220.1_G1320.1.MK, PAV_CO4036113.1_G010.1.BR, PAV_SC0000893.1_G330.1.BR, PAV_SC0000102.1_G470.1.MK, PAV_SC0000102.1_G540.1.BR, PAV_SC0001118.1_G040.1.MK, PAV_SC0001118.1_G050.1.MK, PAV_SC0001243.1_G280.1.BR

Identifier: PWY-321
Synonyms: cutin monomer biosynthesis
Pathway class: Epidermal Structures; Fatty Acid and Lipid Biosynthesis
Evidence in the reference record: experimental
References: PMID 18440267, 11493698, 17868380, 16404574

Summary (from the reference record of this pathway):
Above-ground epidermal surfaces of vascular plants are covered by a lipophilic layer known as the cuticle. The cuticle functions as a barrier to control the movement of gas, water and solute, as well as plant pathogens. Plant cuticles are composed of cutin and cuticular wax. Cutin is a polymer comprised of cutin monomers that are attached to each other by an ester linkage. Cutin monomers include C16 and C18 fatty acids and their derivatives, and glycerol. Among the fatty acid derivatives, ω-hydroxy-, polyhydroxy-, and epoxy-fatty acids are typical cutin monomers. α,ω-dicarboxylic acids are signatures of suberin (see suberin monomers biosynthesis), and are generally found in trace level in cutin. However, they count for more than 50% of cutin monomers in Arabidopsis. Among the enzymes characterized for the pathway, the Arabidopsis CYP86A8 and CYP94C1 both catalyze ω:-hydroxylation of fatty acids. However they displayed distinct substrate specificities. While, CYP86A8 was capable hydroxylate palmitate and stearate, but not expoxy fatty acids[PMID 11493698], CYP94C1 more effectively metabolized the latter[PMID 17868380]. A CYP P450 activity detected in soybean also had preference towards fatty acid epoxides.
